One carbon pool by folate in Intestinimonas gabonensis
Subsystem of 1702285.3 (emmamglass/ProbioticsAndWomensHealth), a genome-scale metabolic model of Intestinimonas gabonensis. It holds 16 reactions and 12 genes.
The model file names no subsystems; reactions are grouped by the subsystem or pathway that their identifiers have in BiGG, VMH, KEGG or MetaCyc, so a group may be only a fragment of its pathway.
Identifiers like ibu:IB211_00860 are KEGG genes, often of other species, which seem to stand in for this genome's matching genes.

1. 5-Formyltetrahydrofolate Cyclo-Ligase (rxn32228_c), EC 6.3.3.2
   5-Formyltetrahydrofolate + ATP => 5-10-Methenyltetrahydrofolate + ADP + Phosphate  (cytosol)
   Genes: ibu:IB211_00860 or rum:CK1_06990

2. Methenyltetrahydrofolate Cyclohydrolase (rxn35246_c), EC 3.5.4.9
   H+ + 10-Formyltetrahydrofolate <=> H2O + 5-10-Methenyltetrahydrofolate  (cytosol)
   Genes: fpla:A4U99_09860

3. Methylenetetrahydrofolate Dehydrogenase (Nadp+) (rxn32777_c), EC 1.5.1.5
   NADPH + 5-10-Methenyltetrahydrofolate <=> NADP + 5-10-Methylenetetrahydrofolate  (cytosol)
   Genes: fpla:A4U99_09860

4. 5-Methyltetrahydrofolate:Nad+ Oxidoreductase (rxn35346_c), EC 1.5.1.20
   NADH + H+ + 5-10-Methylenetetrahydrofolate <=> NAD + 5-Methyltetrahydrofolate  (cytosol)
   Genes: sags:SaSA20_1663 or bbar:RHAL1_02630

5. 5,10-methylenetetrahydrofolate reductase (FADH)-(NADP) (rxn31870_c), EC 1.5.1.20
   NADPH + H+ + 5-10-Methylenetetrahydrofolate <=> NADP + 5-Methyltetrahydrofolate  (cytosol)
   Genes: sags:SaSA20_1663 or bbar:RHAL1_02630

6. 5-Formiminotetrahydrofolate ammonia-lyase (cyclizing) (rxn01654_c), EC 4.3.1.4
   5-Formiminotetrahydrofolate + 2 H+ <=> NH3 + 5-10-Methenyltetrahydrofolate  (cytosol)
   Genes: ttr:Tter_0694

7. N2-Formyl-N1-(5-phospho-D-ribosyl)glycinamide formyltransferase (rxn35343_c), EC 2.1.2.2
   2 H+ + Tetrahydrofolate + N-Formyl-GAR <=> H2O + 5-10-Methenyltetrahydrofolate + GAR  (cytosol)
   Genes: fpla:A4U99_08395

8. 5-Formyltetrahydrofolate:L-glutamate N-formiminotransferase (rxn02283_c), EC 2.1.2.5
   L-Glutamate + 5-Formyltetrahydrofolate => N-Formyl-L-glutamate + H+ + Tetrahydrofolate  (cytosol)
   Genes: ttr:Tter_0694

9. 10-Formyltetrahydrofolate:L-methionyl-tRNA N-formyltransferase (rxn30128_c), EC 2.1.2.9
   10-Formyltetrahydrofolate + L-Methionyl-tRNA <=> Tetrahydrofolate + N-Formylmethionyl-tRNA + H+  (cytosol)
   Genes: fpla:A4U99_09185 or exm:U719_10860

10. 5,6,7,8-Tetrahydrofolate:Nadp+ Oxidoreductase (rxn12649_c), EC 1.5.1.3
   Folate + 2 NADPH + 2 H+ <=> 2 NADP + Tetrahydrofolate  (cytosol)
   Genes: orn:DV701_17960 or ibu:IB211_00565

11. 5,6,7,8-tetrahydrofolate:NADP+ oxidoreductase (rxn30104_c), EC 1.5.1.3
   NADP + Tetrahydrofolate <=> NADPH + H+ + Dihydrofolate  (cytosol)
   Genes: orn:DV701_17960 or ibu:IB211_00565

12. Dihydrofolate:NAD+ oxidoreductase (rxn01601_c), EC 1.5.1.3
   NAD + Dihydrofolate <=> NADH + H+ + Folate  (cytosol)
   Genes: orn:DV701_17960 or ibu:IB211_00565

13. 5,6,7,8-Tetrahydrofolate:NAD+ oxidoreductase (rxn14120_c), EC 1.5.1.3
   2 NAD + Tetrahydrofolate <=> 2 NADH + 2 H+ + Folate  (cytosol)
   Genes: orn:DV701_17960 or ibu:IB211_00565

14. Dihydrofolate:NADP+ oxidoreductase (rxn01602_c), EC 1.5.1.3
   NADP + Dihydrofolate <=> NADPH + H+ + Folate  (cytosol)
   Genes: orn:DV701_17960 or ibu:IB211_00565

15. 5,6,7,8-Tetrahydrofolate:NAD+ oxidoreductase (rxn32434_c), EC 1.5.1.3
   NADH + H+ + Dihydrofolate <=> NAD + Tetrahydrofolate  (cytosol)
   Genes: orn:DV701_17960 or ibu:IB211_00565

16. Formate--Tetrahydrofolate Ligase (rxn31923_c), EC 6.3.4.3
   ATP + Formate + Tetrahydrofolate <=> ADP + Phosphate + 10-Formyltetrahydrofolate  (cytosol)
   Genes: fpla:A4U99_09850